# C5-Branched dibasic acid metabolism - Paenibacillus mucilaginosus KNP414
KEGG pathway pms00660
Organism: Paenibacillus mucilaginosus KNP414 (Prokaryotes > Bacteria > Bacilli > Paenibacillus)
Projected from a reference pathway through KEGG orthologs, so not all of it need apply to this organism.
Class: Metabolism > Carbohydrate metabolism

[Reactions]
- (R)-2-Methylmalate <=> 2-Methylmaleate. (R)-2-Methylmalate <=> 2-Methylmaleate + H2O (R03896, EC 4.2.1.35). Catalysed by 3-isopropylmalate/(R)-2-methylmalate dehydratase large subunit: leuC (KNP414_04016).
- 2-Methylmaleate <=> D-erythro-3-Methylmalate. 2-Methylmaleate + H2O <=> D-erythro-3-Methylmalate (R03898, EC 4.2.1.35). Catalysed by 3-isopropylmalate/(R)-2-methylmalate dehydratase large subunit: leuC.
- D-erythro-3-Methylmalate <=> 2-Oxobutanoate. 2-Oxobutanoate + CO2 + NADH + H+ <=> D-erythro-3-Methylmalate + NAD+ (R00994, EC 1.1.1.85). Catalysed by 3-isopropylmalate dehydrogenase: leuB (KNP414_00751).
- Pyruvate => (S)-2-Acetolactate. (S)-2-Acetolactate + CO2 <=> 2 Pyruvate (R00226, EC 2.2.1.6). Catalysed by acetolactate synthase I/II/III large subunit: ilvB (KNP414_00738), ilvB2 (KNP414_03610), KNP414_02460, KNP414_02463; acetolactate synthase I/III small subunit: ilvH (KNP414_00739), KNP414_03611.
- Itaconate <=> Itaconyl-CoA. ATP + Itaconate + CoA <=> ADP + Orthophosphate + Itaconyl-CoA (R02404, EC 6.2.1.5). Catalysed by succinyl-CoA synthetase alpha subunit: sucD (KNP414_05830); succinyl-CoA synthetase beta subunit: sucC (KNP414_05831).
